Organism: Musa acuminata
Source: MapMan bin assignment (PLAZA 5.0)

Phosphate synthase (1):
Ma06_g35590

Bifunctional kinase and diphosphorylase (1):
Ma06_g14290

Monophosphate phosphatase (3):
Ma01_g13580 Ma04_g25560 Ma06_g38720

MapMan bin: Coenzyme metabolism > thiamine pyrophosphate biosynthesis > hydroxymethylpyrimidine diphosphate biosynthesis
Identifier: 7.2.1
Parent bin: Coenzyme metabolism > thiamine pyrophosphate biosynthesis
Child terms with annotated genes: Coenzyme metabolism > thiamine pyrophosphate biosynthesis > hydroxymethylpyrimidine diphosphate biosynthesis > hydroxymethylpyrimidine phosphate synthase (ThiC) (1); Coenzyme metabolism > thiamine pyrophosphate biosynthesis > hydroxymethylpyrimidine diphosphate biosynthesis > bifunctional hydroxymethylpyrimidine kinase and thiamine-phosphate diphosphorylase (Th1) (1); Coenzyme metabolism > thiamine pyrophosphate biosynthesis > hydroxymethylpyrimidine diphosphate biosynthesis > thiamine monophosphate phosphatase (Th2) (3)
